Glutathione metabolism in Fusarium pseudocircinatum

Class: Sulfur metabolism. Proteins placed by automatic annotation (unreviewed entries).

Member: gamma-glutamyltransferase (EC 2.3.2.2); glutathione gamma-glutamate hydrolase (EC 3.4.19.13). Genes: FPCIR_6876 (A0A8H5LC68)
  an N-terminal (5-L-glutamyl)-[peptide] + an alpha-amino acid = 5-L-glutamyl amino acid + an N-terminal L-alpha-aminoacyl-[peptide] [RHEA:23904]
  an S-substituted glutathione + H2O = an S-substituted L-cysteinylglycine + L-glutamate [RHEA:59468]
  glutathione + H2O = L-cysteinylglycine + L-glutamate [RHEA:28807]
Member: glutathione gamma-glutamate hydrolase (EC 3.4.19.13); gamma-glutamyltransferase (EC 2.3.2.2). Genes: FPCIR_2005 (A0A8H5PSC2)
  an S-substituted glutathione + H2O = an S-substituted L-cysteinylglycine + L-glutamate [RHEA:59468]
  glutathione + H2O = L-cysteinylglycine + L-glutamate [RHEA:28807]
  an N-terminal (5-L-glutamyl)-[peptide] + an alpha-amino acid = 5-L-glutamyl amino acid + an N-terminal L-alpha-aminoacyl-[peptide] [RHEA:23904]
